Pathway: Quorum sensing - Cetobacterium somerae
KEGG pathway csom02024
Organism: Cetobacterium somerae (Prokaryotes > Bacteria > Fusobacteriota > Cetobacterium)
Projected from a reference pathway through KEGG orthologs, so not all of it need apply to this organism.
Class: Cellular Processes > Cellular community - prokaryotes

Quorum sensing (QS) is a regulatory system that allows bacteria to share information about cell density and adjust gene expression accordingly. All QS bacteria produce and release chemical signal molecules called autoinducers (AIs) that increase in concentration as a function of cell density. The most commonly studied AIs belong to one of the following three categories: acylated homoserine lactones, also referred to as AI-1, used by Gram-negative bacteria; peptide signals, used by Gram-positive bacteria; and AI-2, used by both Gram-negative and Gram-positive bacteria. QS can be divided into at least 4 steps: production of AIs by the bacterial cell; release of AIs, either actively or passively, into the surrounding environment; recognition of AIs by specific receptors; and leading to changes in gene regulation once they exceed a threshold concentration. The processes controlled by QS include virulence, competence, conjugation, antibiotic production, motility, sporulation, and biofilm formation.

Genes:
MKD34_12410: response regulator transcription factor [K07667]
MKD34_12000: glutamate decarboxylase [K01580; EC 4.1.1.15]
lsrF (MKD34_04130): 3-hydroxy-5-phosphonooxypentane-2,4-dione thiolase [K08321; EC 2.3.1.245]
MKD34_04810: extracellular solute-binding protein [K02055]
MKD34_13230: ABC transporter substrate-binding protein [K02055]
MKD34_04795: ABC transporter permease subunit [K02053]
MKD34_13220: ABC transporter permease subunit [K02053]
MKD34_04800: ABC transporter permease [K02054]
MKD34_13225: ABC transporter permease subunit [K02054]
MKD34_04790: ABC transporter ATP-binding protein [K02052]
MKD34_13215: ABC transporter ATP-binding protein [K02052]
MKD34_03670: AMP-binding protein [K01897; EC 6.2.1.3]
MKD34_03675: AMP-binding protein [K01897; EC 6.2.1.3]
ribD (MKD34_06015): bifunctional diaminohydroxyphosphoribosylaminopyrimidine deaminase/5-amino-6-(5-phosphoribosylamino)uracil reductase RibD [K11752; EC 3.5.4.26, 1.1.1.193]
MKD34_11605: TolC family protein [K18139]
MKD34_04835: peptide ABC transporter substrate-binding protein [K15580]
MKD34_04855: ABC transporter permease [K15581]
MKD34_04850: ABC transporter permease [K15582]
MKD34_04845: ABC transporter ATP-binding protein [K15583]
MKD34_04840: dipeptide ABC transporter ATP-binding protein [K10823]
MKD34_10405: dipeptide/oligopeptide/nickel ABC transporter ATP-binding protein [K10823]
MKD34_01325: ABC transporter substrate-binding protein [K02035]
MKD34_02660: ABC transporter substrate-binding protein [K02035]
MKD34_04650: ABC transporter substrate-binding protein [K02035]
MKD34_05220: ABC transporter substrate-binding protein [K02035]
MKD34_07060: glutathione ABC transporter substrate-binding protein [K02035]
MKD34_09685: glutathione ABC transporter substrate-binding protein [K02035]
MKD34_10130: ABC transporter substrate-binding protein [K02035]
MKD34_10305: ABC transporter substrate-binding protein [K02035]
MKD34_10385: ABC transporter substrate-binding protein [K02035]
MKD34_10605: ABC transporter substrate-binding protein [K02035]
MKD34_11870: ABC transporter substrate-binding protein [K02035]
MKD34_12515: ABC transporter substrate-binding protein [K02035]
MKD34_12900: ABC transporter substrate-binding protein [K02035]
MKD34_13340: ABC transporter substrate-binding protein [K02035]
MKD34_07055: ABC transporter permease [K02033]
MKD34_10390: ABC transporter permease [K02033]
MKD34_07050: ABC transporter permease [K02034]
MKD34_10395: ABC transporter permease [K02034]
MKD34_07045: ABC transporter ATP-binding protein [K02031]
MKD34_12460: ABC transporter ATP-binding protein [K02031]
MKD34_07040: ATP-binding cassette domain-containing protein [K02032]
MKD34_12455: dipeptide ABC transporter ATP-binding protein [K02032]
MKD34_09035: YidC/Oxa1 family membrane protein insertase [K03217]
secE (MKD34_08555): preprotein translocase subunit SecE [K03073]
secG (MKD34_07125): preprotein translocase subunit SecG [K03075]
secY (MKD34_08270): preprotein translocase subunit SecY [K03076]
yajC (MKD34_07855): preprotein translocase subunit YajC [K03210]
secA (MKD34_00270): preprotein translocase subunit SecA [K03070; EC 7.4.2.8]
ftsY (MKD34_02405): signal recognition particle-docking protein FtsY [K03110]
ffh (MKD34_07010): signal recognition particle protein [K03106; EC 3.6.5.4]
